Phytohormone action > brassinosteroid > conjugation and degradation
Zostera marina, MapMan bin assignment (PLAZA 5.0)

Identifier: 11.3.3
Parent bin: Phytohormone action > brassinosteroid
Child terms with annotated genes: Phytohormone action > brassinosteroid > conjugation and degradation > brassinosteroid hydroxylase (CYP72B) (3)

Phytohormone action > brassinosteroid > conjugation and degradation > brassinosteroid hydroxylase (CYP72B) (3):
Zosma01g07810 Zosma05g07700 Zosma05g07720
